# Two-component system - Streptomyces pactum
KEGG pathway spac02020
Organism: Streptomyces pactum (Prokaryotes > Bacteria > Actinomycetota > Streptomyces)
Derived from the reference map by orthology, which does not show that the pathway is active here.
Class: Environmental Information Processing > Signal transduction

## Interactions and regulation (reference wiring, genes placed by orthology)
  Key: -> activation, -| inhibition, => induced expression, =| repressed expression, --- binding, -+- dissociation, ..> indirect effect, -/- lost interaction, ... state change.
  B1H29_28515 [narL] => B1H29_06445 [narG]; B1H29_06450 [narH]; B1H29_06455 [narJ]; B1H29_06460 [narI]
  Orthophosphate is linked to B1H29_20330 [senX3] (relation type not given)
  B1H29_20330 [senX3] -> B1H29_20335 [regX3] (phosphorylation)
  B1H29_20335 [regX3] => B1H29_19925 [pstS]/B1H29_25345 [pstS]; B1H29_20330 [senX3]
  Potassium cation -> B1H29_09445 [kdpD]
  B1H29_09445 [kdpD] -> B1H29_09440 [kdpE] (phosphorylation)
  B1H29_19460 [desK]/B1H29_25835 [desK] -> B1H29_19455 [desR]/B1H29_25830 [desR] (phosphorylation)
  B1H29_04295 [mprB]/B1H29_19985 [mprB] -> B1H29_04290 [mprA]/B1H29_19990 [mprA] (phosphorylation)
  B1H29_04290 [mprA]/B1H29_19990 [mprA] => B1H29_12835 [pepD] group (B1H29_12835 [pepD], B1H29_19055 [pepD], B1H29_19995 [pepD], B1H29_26500 [pepD])
  CO is linked to B1H29_18905 [devS] (relation type not given)
  B1H29_18905 [devS] -> B1H29_18260 [devR] (phosphorylation)
  Nitric oxide is linked to B1H29_18905 [devS] (relation type not given)
  B1H29_13935 [mtrB]/B1H29_22470 [mtrB]/B1H29_33345 [mtrB] -> B1H29_22465 [mtrA] (phosphorylation)
  B1H29_22465 [mtrA] => dnaA
  B1H29_10625 [glnD] -> B1H29_10630 [glnB]
  B1H29_35910 [vanSAc] -> B1H29_18490 [vanRAc] (phosphorylation)
  B1H29_18490 [vanRAc] => B1H29_30665 [vanX]; B1H29_04945 [vanJ]/B1H29_18485 [vanJ]/B1H29_26145 [vanJ]

## Genes
  B1H29_03585: alkaline phosphatase [K01113; EC 3.1.3.1]
  B1H29_06835: hypothetical protein [K01113; EC 3.1.3.1]
  B1H29_26035: alkaline phosphatase [K01113; EC 3.1.3.1]
  B1H29_27030: alkaline phosphatase [K01113; EC 3.1.3.1]
  B1H29_31160: alkaline phosphatase [K01113; EC 3.1.3.1]
  B1H29_20330: sensor histidine kinase [K07768; EC 2.7.13.3]
  B1H29_20335: DNA-binding response regulator [K07776]
  B1H29_19925: phosphate ABC transporter substrate-binding protein PstS [K02040]
  B1H29_25345: phosphate-binding protein [K02040]
  B1H29_10525: RNA polymerase sigma factor WhiG [K02405]
  B1H29_09445: sensor histidine kinase [K07646; EC 2.7.13.3]
  B1H29_09440: DNA-binding response regulator [K07667]
  B1H29_32205: tripartite tricarboxylate transporter TctA [K07793]
  B1H29_32210: hypothetical protein [K07794]
  B1H29_32215: C4-dicarboxylate ABC transporter substrate-binding protein [K07795]
  B1H29_27785: cytochrome B [K02259; EC 1.17.99.9]
  B1H29_04295: sensor histidine kinase [K07653; EC 2.7.13.3]
  B1H29_19985: sensor histidine kinase [K07653; EC 2.7.13.3]
  B1H29_04290: DNA-binding response regulator [K07669]
  B1H29_19990: DNA-binding response regulator [K07669]
  B1H29_12835: protease [K08372; EC 3.4.21.-]
  B1H29_19055: protease [K08372; EC 3.4.21.-]
  B1H29_19995: serine protease [K08372; EC 3.4.21.-]
  B1H29_26500: signal protein PDZ [K08372; EC 3.4.21.-]
  B1H29_13935: sensor histidine kinase [K07654; EC 2.7.13.3]
  B1H29_22470: two-component sensor histidine kinase [K07654; EC 2.7.13.3]
  B1H29_33345: two-component sensor histidine kinase [K07654; EC 2.7.13.3]
  B1H29_22465: DNA-binding response regulator [K07670]
  dnaA (B1H29_18600): chromosomal replication initiation protein DnaA [K02313]
  B1H29_09330: thioester reductase [K03367; EC 6.1.1.13]
  B1H29_35910: sensor histidine kinase [K18351; EC 2.7.13.3]
  B1H29_18490: DNA-binding response regulator [K18352]
  B1H29_30665: D-alanyl-D-alanine dipeptidase [K08641; EC 3.4.13.22]
  B1H29_04945: endonuclease [K18353]
  B1H29_18485: teicoplanin resistance protein VanJ [K18353]
  B1H29_26145: hypothetical protein [K18353]
  B1H29_07995: lantibiotic dehydratase [K20483; EC 3.13.2.4]
  B1H29_19680: lantibiotic dehydratase [K20483; EC 3.13.2.4]
  B1H29_07990: lanthionine synthetase [K20484; EC 3.13.2.4]
  B1H29_19675: lanthionine synthetase [K20484; EC 3.13.2.4]
  B1H29_06765: CoA ester lyase [K01644; EC 4.1.3.34]
  B1H29_27205: CoA ester lyase [K01644; EC 4.1.3.34]
  B1H29_12250: NAD-dependent malic enzyme [K00027; EC 1.1.1.38]
  B1H29_22740: NAD-dependent malic enzyme [K00027; EC 1.1.1.38]
  B1H29_28515: DNA-binding response regulator [K07684]
  B1H29_06445: nitrate reductase subunit alpha [K00370; EC 1.7.5.1, 1.7.99.-]
  B1H29_06450: nitrate reductase subunit beta [K00371; EC 1.7.5.1, 1.7.99.-]
  B1H29_06460: respiratory nitrate reductase subunit gamma [K00374; EC 1.7.5.1, 1.7.99.-]
  B1H29_06455: nitrate reductase molybdenum cofactor assembly chaperone [K00373]
  B1H29_07570: sensor histidine kinase [K07675; EC 2.7.13.3]
  B1H29_09840: sensor histidine kinase [K07675; EC 2.7.13.3]
  B1H29_19460: sensor histidine kinase [K07778; EC 2.7.13.3]
  B1H29_25835: sensor histidine kinase [K07778; EC 2.7.13.3]
  B1H29_19455: DNA-binding response regulator [K07693]
  B1H29_25830: DNA-binding response regulator [K07693]
  B1H29_18905: histidine kinase [K07682; EC 2.7.13.3]
  B1H29_18260: DNA-binding response regulator [K07695]
  B1H29_13480: hypothetical protein [K02651]
  B1H29_15695: hypothetical protein [K02651]
  B1H29_13515: Flp pilus assembly protein CpaB [K02279]
  B1H29_13510: septum formation initiator [K02282]
  B1H29_13495: secretion protein [K02283; EC 7.4.2.8]
  B1H29_15710: type II secretion system protein E [K02283; EC 7.4.2.8]
  B1H29_16965: secretion protein [K02283; EC 7.4.2.8]
  B1H29_13490: hypothetical protein [K12510]
  B1H29_15705: type II secretion system protein [K12510]
  B1H29_16960: hypothetical protein [K12510]
  B1H29_13485: hypothetical protein [K12511]
  B1H29_15700: type II secretion system protein [K12511]
  B1H29_16955: hypothetical protein [K12511]
  B1H29_10625: [protein-PII] uridylyltransferase [K00990; EC 2.7.7.59]
  B1H29_10630: transcriptional regulator [K04751]
  B1H29_00785: glutamine synthetase [K01915; EC 6.3.1.2]
  B1H29_05235: glutamine synthetase [K01915; EC 6.3.1.2]
  B1H29_26175: type I glutamate--ammonia ligase [K01915; EC 6.3.1.2]
  B1H29_26330: glutamine synthetase [K01915; EC 6.3.1.2]
  B1H29_26365: type I glutamate--ammonia ligase [K01915; EC 6.3.1.2]
  B1H29_29505: glutamine synthetase [K01915; EC 6.3.1.2]
  B1H29_36275: glutamine synthetase [K01915; EC 6.3.1.2]
  B1H29_05595: acetyl-CoA acetyltransferase [K00626; EC 2.3.1.9]
  B1H29_11565: acetyl-CoA acetyltransferase [K00626; EC 2.3.1.9]
  B1H29_15860: acetyl-CoA acetyltransferase [K00626; EC 2.3.1.9]
  B1H29_22105: acetyl-CoA acetyltransferase [K00626; EC 2.3.1.9]
  B1H29_11415: C4-dicarboxylate transporter DctA [K11103]
  B1H29_17040: transcriptional regulator [K10914]
  B1H29_19375: Crp/Fnr family transcriptional regulator [K10914]
  B1H29_33085: glutaminase [K01425; EC 3.5.1.2]
  B1H29_18890: cytochrome ubiquinol oxidase subunit I [K00425; EC 7.1.1.7]
  B1H29_18895: cytochrome d ubiquinol oxidase subunit II [K00426; EC 7.1.1.7]
  B1H29_11910: protein-tyrosine-phosphatase [K25307; EC 3.1.3.48]
  B1H29_18810: protein tyrosine phosphatase [K25307; EC 3.1.3.48]
  B1H29_28045: pectin esterase [K01051; EC 3.1.1.11]
  B1H29_28065: pectin esterase [K01051; EC 3.1.1.11]
  B1H29_03280: glycosyl hydrolase family 5 [K01179; EC 3.2.1.4]
  B1H29_23235: endoglucanase [K01179; EC 3.2.1.4]
  B1H29_30340: endoglucanase [K01179; EC 3.2.1.4]
  B1H29_32840: endoglucanase [K01179; EC 3.2.1.4]
  B1H29_06325: cellulose 1,4-beta-cellobiosidase [K19668; EC 3.2.1.91]
